A KEGG organism pathway
Organism: Exiguobacterium profundum (Prokaryotes > Bacteria > Bacilli > Exiguobacterium)
Projected from a reference pathway through KEGG orthologs, so not all of it need apply to this organism.

Reactions:
  Chloroacetic acid => Glycolate. Chloroacetic acid + H2O <=> Glycolate + Hydrochloric acid (R05287, EC 3.8.1.2). Catalysed by 2-haloacid dehalogenase: OE059_01190, OE059_02555.
  4-Chlorocatechol => 5-Chloro-2-hydroxymuconic semialdehyde. 4-Chlorocatechol + Oxygen <=> 5-Chloro-2-hydroxymuconic semialdehyde (R05406, EC 1.13.11.2). Catalysed by catechol 2,3-dioxygenase: OE059_14045.

Name of this pathway: Chlorocyclohexane and chlorobenzene degradation - Exiguobacterium profundum
KEGG pathway epf00361
Class: Metabolism > Xenobiotics biodegradation and metabolism
